# RNA processing > organelle machinery > RNA modification > C-to-U RNA editing > PPR-type RNA editing factor activities > RNA editing factor (OTP72)

Organism: Panicum hallii
Source: MapMan bin assignment (PLAZA 5.0)

Genes assigned to this bin (2):
- Pahal.9G016300
- Pahal.5G012200

Identifier: 16.11.3.3.4.26
Parent bin: RNA processing > organelle machinery > RNA modification > C-to-U RNA editing > PPR-type RNA editing factor activities
